Acarbose and validamycin biosynthesis - Halomonas qaidamensis
KEGG pathway hqd00525
Organism: Halomonas qaidamensis (Prokaryotes > Bacteria > other Gammaproteobacteria > Halomonas)
Genes are placed on KEGG's reference pathway by orthology. The organism may not use every step.
Class: Metabolism > Biosynthesis of other secondary metabolites

Reactions:
* D-Glucose 1-phosphate => dTDP-glucose. dTTP + D-Glucose 1-phosphate <=> Diphosphate + dTDP-glucose (R02328, EC 2.7.7.24). Catalysed by glucose-1-phosphate thymidylyltransferase: rfbA (K1Y77_11210).
* dTDP-glucose => dTDP-4-oxo-6-deoxy-D-glucose. dTDP-glucose <=> dTDP-4-oxo-6-deoxy-D-glucose + H2O (R06513, EC 4.2.1.46). Catalysed by dTDP-glucose 4,6-dehydratase: rfbB (K1Y77_11225).
